Pathway: beta-Alanine metabolism - Mycolicibacterium alvei
KEGG pathway malv00410
Organism: Mycolicibacterium alvei (Prokaryotes > Bacteria > Actinomycetota > Mycolicibacterium)
Projected from a reference pathway through KEGG orthologs, so not all of it need apply to this organism.
Class: Metabolism > Metabolism of other amino acids

[Reactions]
- Propanoyl-CoA <=> Propenoyl-CoA. Propanoyl-CoA + Oxygen <=> Propenoyl-CoA + Hydrogen peroxide (R12356, EC 1.3.3.6). Catalysed by acyl-CoA oxidase: MALV_01110.
- Propenoyl-CoA <=> 3-Hydroxypropionyl-CoA. 3-Hydroxypropionyl-CoA <=> Propenoyl-CoA + H2O (R03045, EC 4.2.1.17). Catalysed by enoyl-CoA hydratase: MALV_48070, MALV_54030, MALV_10160, MALV_16200; 3-hydroxyacyl-CoA dehydrogenase / enoyl-CoA hydratase / 3-hydroxybutyryl-CoA epimerase: MALV_44630.
- 3-Oxopropanoate => Acetyl-CoA. 3-Oxopropanoate + CoA + NAD+ <=> Acetyl-CoA + CO2 + NADH + H+ (R00705, EC 1.2.1.18, 1.2.1.27). Catalysed by malonate-semialdehyde dehydrogenase (acetylating) / methylmalonate-semialdehyde dehydrogenase: mmsA_1 (MALV_15120), mmsA_2 (MALV_23700).
- 3-Oxopropanoate => Acetyl-CoA. 3-Oxopropanoate + CoA + NADP+ <=> Acetyl-CoA + CO2 + NADPH + H+ (R00706, EC 1.2.1.18). Catalysed by malonate-semialdehyde dehydrogenase (acetylating) / methylmalonate-semialdehyde dehydrogenase: mmsA_1, mmsA_2.
- beta-Alanine <=> 3-Oxopropanoate. beta-Alanine + 2-Oxoglutarate <=> 3-Oxopropanoate + L-Glutamate (R00908, EC 2.6.1.19, 2.6.1.55). Catalysed by 4-aminobutyrate aminotransferase / (S)-3-amino-2-methylpropionate transaminase / 5-aminovalerate transaminase: gabT_1 (MALV_11650), gabT_2 (MALV_31500); taurine---2-oxoglutarate transaminase: MALV_15110.
- beta-Alanine => Pantothenate. ATP + (R)-Pantoate + beta-Alanine <=> AMP + Diphosphate + Pantothenate (R02473, EC 6.3.2.1). Catalysed by pantoate--beta-alanine ligase: panC (MALV_41640).
- L-Aspartate => beta-Alanine. L-Aspartate <=> beta-Alanine + CO2 (R00489, EC 4.1.1.11, 4.1.1.15). Catalysed by aspartate 1-decarboxylase: panD (MALV_41650); glutamate decarboxylase: MALV_23180.
- 3-Aminopropanal => beta-Alanine. 3-Aminopropanal + NAD+ + H2O <=> beta-Alanine + NADH + H+ (R00904, EC 1.2.1.3). Catalysed by aldehyde dehydrogenase (NAD+): MALV_14610, MALV_16030, MALV_16870, MALV_21150, MALV_21990, MALV_29400, MALV_32880, MALV_33030, MALV_35650, MALV_43600, MALV_53310, MALV_53440.
- 4-Aminobutyraldehyde => 4-Aminobutanoate. 4-Aminobutyraldehyde + NAD+ + H2O <=> 4-Aminobutanoate + NADH + H+ (R02549, EC 1.2.1.3). Catalysed by aldehyde dehydrogenase (NAD+): MALV_14610, MALV_16030, MALV_16870, MALV_21150, MALV_21990, MALV_29400, MALV_32880, MALV_33030, MALV_35650, MALV_43600, MALV_53310, MALV_53440.
- 1,3-Diaminopropane => 3-Aminopropanal. 1,3-Diaminopropane + Oxygen + H2O <=> 3-Aminopropanal + Ammonia + Hydrogen peroxide (R03139, EC 1.4.3.21). Catalysed by primary-amine oxidase: MALV_04300.

[Compounds on the reference map, across all species]
Acetyl-CoA; L-Aspartate; Malonyl-CoA; beta-Alanine; Propanoyl-CoA; Uracil; L-Histidine; 3-Oxopropanoate; Spermidine; 4-Aminobutanoate; Malonate; Carnosine; 5,6-Dihydrouracil; 4-Aminobutyraldehyde; Spermine; Propynoate; Pantothenate; Propenoyl-CoA; 1,3-Diaminopropane; 3-Hydroxypropanoate; N-Acetyl-beta-alanine; beta-Alanyl-N(pi)-methyl-L-histidine; beta-Alanyl-CoA; 3-Ureidopropionate; D-4'-Phosphopantothenate; Quinolinate; beta-Alanyl-L-arginine; beta-Alanyl-L-lysine; 3-Aminopropanal; 3-Hydroxypropionyl-CoA; beta-Nitropropanoate; 3-Aminopropiononitrile

[Related pathways]
- Fatty acid biosynthesis; Pyrimidine metabolism; Alanine, aspartate and glutamate metabolism; Arginine and proline metabolism; Cyanoamino acid metabolism; Propanoate metabolism; Pantothenate and CoA biosynthesis
